Polyunsaturated fatty acid biosynthesis in Rhodamnia argentea

Class: Lipid metabolism. Proteins placed by automatic annotation (unreviewed entries).

Other members. Genes: LOC115731216 (A0A8B8N5L6), LOC115745768 (A0A8B8PQZ8), LOC115748108 (A0A8B8Q1W7), LOC115753256 (A0A8B8QME0)
